Lysosome - Torulaspora globosa
KEGG pathway tgb04142
Organism: Torulaspora globosa (Eukaryotes > Fungi > Ascomycetes > Saccharomycetes)
Derived from the reference map by orthology, which does not show that the pathway is active here.
Class: Cellular Processes > Transport and catabolism

[Genes]
HG536_0A08180: uncharacterized protein [K02154]
HG536_0G00690: uncharacterized protein [K02154]
HG536_0C05990: uncharacterized protein [K02146]
HG536_0B04090: uncharacterized protein [K02144]
HG536_0A08290: uncharacterized protein [K02155]
HG536_0G03790: uncharacterized protein [K02155]
HG536_0E03670: uncharacterized protein [K03661]
HG536_0A00500: uncharacterized protein [K13289; EC 3.4.16.5]
HG536_0A03560: uncharacterized protein [K01052; EC 3.1.1.13]
HG536_0B05990: uncharacterized protein [K12385]
HG536_0A09200: uncharacterized protein [K12386]
HG536_0F02050: uncharacterized protein [K12389]
HG536_0B02030: uncharacterized protein [K10089]
HG536_0D05450: uncharacterized protein [K04646]
HG536_0B04250: uncharacterized protein [K12391]
HG536_0A03620: uncharacterized protein [K12392]
HG536_0C04070: uncharacterized protein [K12393]
HG536_0C02620: uncharacterized protein [K12394]
HG536_0A01430: uncharacterized protein [K12396]
HG536_0A00670: uncharacterized protein [K12397]
HG536_0A04510: uncharacterized protein [K12398]
HG536_0E04520: uncharacterized protein [K12399]
HG536_0E00820: uncharacterized protein [K12404]
